Clusters of the STRING functional association network
Organism: Fusobacterium nucleatum subsp. nucleatum ATCC 25586
Each line gives the genes, then the name.

FN0020, FN0172, FN0682, whiA, FN1394 -> RNA-binding S4 domain, and Ribosomal large subunit binding
FN0164, FN0165, FN0166, FN0167, FN0168, FN0169, FN0171, FN0173, FN0174, minC, FN0176, minE -> Mixed, incl. Regulation of cell cycle, and AAA domain
FN0164, FN0165, FN0166, FN0167, FN0168, FN0169, FN0171 -> Mostly uncharacterized, incl. Aminoglycan catabolic process
FN0173, FN0174, minC, FN0176, minE -> Regulation of cell cycle, and AAA domain
FN0557, FN0558, FN0560, FN0561, FN0562, FN0563, FN0962, FN1009, FN1010, FN1011, hprK, FN1013, FN1015, FN1017 -> Mixed, incl. SepF-like superfamily, and Amino acid salvage
FN1011, hprK, FN1013, FN1015, FN1017 -> Mixed, incl. Amino acid salvage, and Protein of unknown function DUF6612
FN0558, FN0560, FN0561, FN0562, FN0563 -> Mixed, incl. SepF-like superfamily, and RNA adenylyltransferase activity
tpl, FN1989, glmU, prs, FN1993, FN1994, FN1995, FN1996, FN1997, FN1998, FN1999, FN2000 -> Mixed, incl. HipA-like, C-terminal, and Tyrosine metabolism
FN1995, FN1996, FN1997, FN1998, FN1999, FN2000 -> Mixed, incl. HipA-like, C-terminal, and Nucleoside salvage
FN0048, FN0049, FN0053, FN0055, FN0058, FN0059, FN0060, FN0061, FN0063, FN0064, FN0066, lspA, glyQ, glyS, folE, FN0072, FN0073, FN0074, FN0075, FN0076, FN0077, FN0078, FN0079, eutC, FN0081, FN0082, FN0083, FN0085, FN0086, FN0087, FN0088, FN0089, FN0090, FN0091, FN1014, FN1783, FN1891, FN1908 -> Mixed, incl. Bacterial microcompartment, and Pteridine-containing compound biosynthetic process
FN0063, FN0064, FN0066, lspA, glyQ, glyS, folE, FN0072, FN0073, FN0074, FN0075, FN0076, FN0077, FN0078, FN0079, eutC, FN0081, FN0082, FN0083, FN0085, FN0086, FN0087, FN0088, FN0089, FN0090, FN0091, FN1014, FN1783, FN1891, FN1908 -> Mixed, incl. Bacterial microcompartment, and Pteridine-containing compound biosynthetic process
FN0074, FN0075, FN0076, FN0077, FN0078, FN0079, eutC, FN0081, FN0082, FN0083, FN0085, FN0087, FN0089, FN0090, FN1783, FN1891, FN1908 -> Bacterial microcompartment, and Glycerophosphodiester phosphodiesterase activity
FN0074, FN0075, FN0076, FN0077, FN0081, FN0085, FN0089, FN0090 -> Bacterial microcompartment, and PAS domain superfamily
FN0078, FN0079, eutC, FN1891, FN1908 -> Ethanolamine catabolic process, and Glycerophosphodiester phosphodiesterase activity
FN0066, lspA, glyQ, glyS, folE, FN0072, FN0073, FN1014 -> Pteridine-containing compound biosynthetic process, and glycyl-tRNA aminoacylation
FN0055, FN0058, FN0059, FN0060, FN0061 -> Carboxypeptidase, and Iron-sulfur cluster assembly
FN0318, FN0319, FN0520, queH, FN1367, FN1368, FN1369, FN1370, rnhB, FN1372, FN1373, FN1374, FN1375, FN1377, citD, FN1379, FN1380 -> Mixed, incl. Two-component system, and Pseudouridine synthase, RluC/RluD
FN1367, FN1368, FN1369, FN1370, FN1372, FN1373, FN1374 -> Mixed, incl. Pseudouridine synthase, RluC/RluD, and Bacterial regulatory protein, Fis family
FN0318, FN1377, citD, FN1379, FN1380 -> Citrate (pro-3S)-lyase activity, and Prosthetic group metabolic process
FN0127, FN0128, FN0129, FN0130, FN0180, FN0181, FN0182, FN0183, FN0184, FN0303, FN0304, corA, FN0333, FN0334, FN0335, FN0443, FN0444, FN0445, FN0446, FN0447, FN0448, FN0449, FN0450, FN0451, FN0453, FN0454, FN0455, FN0456, FN0457, FN0458, FN0459, rlmH, FN0464, FN0465, FN0467, FN0468, cutC, FN0470, FN0683, hcp, FN0946, FN1124, FN1125, FN1126, FN1127, FN1128, FN1131, FN1168 -> Mixed, incl. Oxidoreductase activity, and OmpA family
FN0127, FN0128, FN0129, FN0130, FN0180, FN0181, FN0182, FN0183, FN0184, FN0303, FN0304, corA, FN0333, FN0334, FN0443, FN0444, FN0445, FN0446, FN0447, FN0448, FN0449, FN0450, FN0451, FN0453, FN0454, FN0683, hcp -> Mostly uncharacterized, incl. Nitrogen metabolism, and FAD/NAD(P)-binding domain superfamily
FN0180, FN0181, FN0182, FN0183, FN0184, corA, FN0333, FN0334, FN0443, FN0444, FN0445, FN0446, FN0447, FN0448, FN0449, FN0450, FN0451, FN0453, FN0454 -> Mixed, incl. FAD/NAD(P)-binding domain superfamily, and Pyridoxal phosphate-dependent transferase, small domain
FN0443, FN0444, FN0445, FN0446, FN0447, FN0448, FN0449, FN0450, FN0451, FN0453, FN0454 -> Mostly uncharacterized, incl. Aminotransferase class-V, and Rad50/SbcC-type AAA domain
FN0448, FN0449, FN0450, FN0451, FN0453, FN0454 -> Mixed, incl. Rad50/SbcC-type AAA domain, and Aldehyde dehydrogenase family
FN0443, FN0444, FN0445, FN0446, FN0447 -> Mixed, incl. Aminotransferase class-V, and Oxidoreductase activity, acting on a sulfur group of donors, disulfide as acceptor
FN0180, FN0181, FN0182, FN0183, FN0184 -> Mixed, incl. FAD binding domain, and FAD/NAD(P)-binding domain superfamily
FN0127, FN0128, FN0129, FN0130, FN0683 -> Mixed, incl. Nickel cation binding, and Side of membrane
FN0335, FN0455, FN0456, FN0457, FN0458, FN0459, rlmH, FN0464, FN0465, FN0467, FN0468, cutC, FN0470, FN0946, FN1124, FN1125, FN1126, FN1127, FN1128, FN1131, FN1168 -> Mostly uncharacterized, incl. OmpA family, and LrgA family
rlmH, FN0464, FN0465, FN0467, FN0468, cutC, FN0470 -> Mixed, incl. LrgA family, and CidB/LrgB family
FN0335, FN0455, FN0946, FN1124, FN1125, FN1126, FN1127, FN1128, FN1131, FN1168 -> Mixed, incl. OmpA family, and Ferritin-like
FN1125, FN1126, FN1127, FN1128, FN1131 -> Mixed, incl. Acetyltransferase (GNAT) family, and Serine-type endopeptidase activity
FN0335, FN0455, FN0946, FN1124, FN1168 -> OmpA family, and Ferritin-like
FN0056, FN0131, FN0132, FN0185, FN0222, FN0290, FN0291, FN0292, FN0293, FN0336, FN0379, FN0380, FN0381, FN0382, FN0383, FN0384, FN0385, FN0386, FN0499, recX, FN0641, FN0687, FN0735, FN0813, FN0831, FN0879, FN0880, FN0881, FN0886, FN0891, FN0947, FN1003, FN1004, FN1032, FN1044, FN1045, FN1310, FN1311, FN1312, FN1320, FN1385, FN1426, FN1450, FN1497, FN1498, FN1499, FN1807, FN1808, FN1817, FN1818, FN1832, FN1833, FN1834, FN1835, FN1836, FN1837, FN1910, FN1911, FN1950, FN2046 -> Mixed, incl. Macromolecule localization, and Cell outer membrane
FN0131, FN0132, FN0185, FN0290, FN0291, FN0292, FN0293, FN0379, FN0380, FN0381, FN0382, FN0383, FN0384, FN0385, FN0386, FN0499, FN0641, FN0687, FN0735, FN0813, FN0879, FN0880, FN0881, FN0886, FN0947, FN1044, FN1045, FN1426, FN1450, FN1497, FN1499, FN1807, FN1808, FN1817, FN1818, FN1950 -> Mixed, incl. Cell outer membrane, and Hemagglutinin repeat
FN0131, FN0132, FN0185, FN0290, FN0291, FN0292, FN0293, FN0499, FN0641, FN0687, FN0735, FN0879, FN0880, FN0881, FN0886, FN1044, FN1045, FN1426, FN1450, FN1497, FN1499, FN1807, FN1808, FN1817, FN1818, FN1950 -> Mixed, incl. Hemagglutinin repeat, and Protein secretion by the type V secretion system
FN0131, FN0132, FN0185, FN0290, FN0499, FN0641, FN0687, FN0735, FN0886, FN1044, FN1045, FN1426, FN1497, FN1499, FN1807, FN1808, FN1817, FN1818, FN1950 -> Mixed, incl. Cell outer membrane, and Hemagglutinin repeat
FN0131, FN0132, FN0185, FN0290, FN0499, FN0641, FN0687, FN0735, FN1426, FN1497, FN1817, FN1818, FN1950 -> Mixed, incl. Hemagglutinin repeat, and Two partner secretion pathway transporter
FN0131, FN0290, FN0499, FN0641, FN1950 -> Mixed, incl. Hemagglutinin repeat, and Two partner secretion pathway transporter
FN0185, FN0735, FN1426, FN1817, FN1818 -> Mixed, incl. Pectin lyase fold, and YadA head domain repeat (2 copies)
FN0380, FN0381, FN0383, FN0384, FN0386 -> Protein of unknown function DUF2194, and Glycoside-hydrolase family GH114
